# Chromatin organisation > post-translational histone modification > histone acetylation > NuA4 histone acetyltransferase complex > Piccolo module

Organism: Tarenaya hassleriana
Source: MapMan bin assignment (PLAZA 5.0)

Chromatin organisation > post-translational histone modification > histone acetylation > NuA4 histone acetyltransferase complex > Piccolo module > component EPL1 (1):
- THA.LOC104808112

Chromatin organisation > post-translational histone modification > histone acetylation > NuA4 histone acetyltransferase complex > Piccolo module > component EAF6 (4):
- THA.LOC104822244
- THA.LOC104825261
- THA.LOC104825277
- THA.LOC104825278

Chromatin organisation > post-translational histone modification > histone acetylation > NuA4 histone acetyltransferase complex > Piccolo module > acetyltransferase component HAM (2):
THA.LOC104799527 THA.LOC104819319

Chromatin organisation > post-translational histone modification > histone acetylation > NuA4 histone acetyltransferase complex > Piccolo module > methylation reader component ING1 (2):
THA.LOC104821622 THA.LOC104823784

Identifier: 12.3.1.1.1
Parent bin: Chromatin organisation > post-translational histone modification > histone acetylation > NuA4 histone acetyltransferase complex
Child terms with annotated genes: Chromatin organisation > post-translational histone modification > histone acetylation > NuA4 histone acetyltransferase complex > Piccolo module > component EPL1 (1); Chromatin organisation > post-translational histone modification > histone acetylation > NuA4 histone acetyltransferase complex > Piccolo module > component EAF6 (4); Chromatin organisation > post-translational histone modification > histone acetylation > NuA4 histone acetyltransferase complex > Piccolo module > acetyltransferase component HAM (2); Chromatin organisation > post-translational histone modification > histone acetylation > NuA4 histone acetyltransferase complex > Piccolo module > methylation reader component ING1 (2)
